# RNA biosynthesis > DNA-dependent RNA polymerase (Pol) complexes > Pol V catalytic components

Organism: Physcomitrium patens
Source: MapMan bin assignment (PLAZA 5.0)

RNA biosynthesis > DNA-dependent RNA polymerase (Pol) complexes > Pol V catalytic components > subunit 1 (3):
- LOC112294412 (DNA-directed RNA polymerase IV subunit 1)
- LOC112292464 (DNA-directed RNA polymerase V subunit 1)
- Pp3c15_4150

RNA biosynthesis > DNA-dependent RNA polymerase (Pol) complexes > Pol V catalytic components > subunit 2 (2):
LOC112281644, LOC112292896

Identifier: 15.1.5
Parent bin: RNA biosynthesis > DNA-dependent RNA polymerase (Pol) complexes
Child terms with annotated genes: RNA biosynthesis > DNA-dependent RNA polymerase (Pol) complexes > Pol V catalytic components > subunit 1 (3); RNA biosynthesis > DNA-dependent RNA polymerase (Pol) complexes > Pol V catalytic components > subunit 2 (2)
